MapMan bin: Multi-process regulation > phosphatidylinositol and inositol phosphate system > degradation > phosphoinositide 3-phosphatase (PTEN)
Species: Chenopodium quinoa
Database: MapMan bin assignment (MapMan store resource 546)
Identifier: 27.6.2.4
Parent bin: Multi-process regulation > phosphatidylinositol and inositol phosphate system > degradation

Genes assigned to this bin (4):
- aur62010267-ra
- aur62038244-ra
- aur62013248-ra
- aur62003929-ra
